# Carbohydrate metabolism > starch metabolism > biosynthesis > starch synthase activities > starch synthase (SSII)

Organism: Magnolia biondii
Source: MapMan bin assignment (PLAZA 5.0)

Genes assigned to this bin (2):
- MBI02_g15396_MAGBIO
- MBI05_g34358_MAGBIO

Identifier: 3.2.2.4.2
Parent bin: Carbohydrate metabolism > starch metabolism > biosynthesis > starch synthase activities
